Pentose phosphate pathway in Microbacter margulisiae

Class: Carbohydrate degradation. Proteins placed by automatic annotation (unreviewed entries).

Sub-pathway: D-glyceraldehyde 3-phosphate and beta-D-fructose 6-phosphate from D-ribose 5-phosphate and D-xylulose 5-phosphate (non-oxidative stage)
Step 2 of 3: transaldolase (EC 2.2.1.2). Genes: tal (FHX64_000328, A0A7W5DP16)
  D-sedoheptulose 7-phosphate + D-glyceraldehyde 3-phosphate = D-erythrose 4-phosphate + beta-D-fructose 6-phosphate [RHEA:17053]

Sub-pathway: D-ribulose 5-phosphate from D-glucose 6-phosphate (oxidative stage)
Step 1 of 3: glucose-6-phosphate dehydrogenase (NADP(+)) (EC 1.1.1.49); glucose-6-phosphate dehydrogenase [NAD(P)(+)] (EC 1.1.1.363). Genes: zwf (FHX64_000343, A0A7W5DP25)
  D-glucose 6-phosphate + NADP(+) = 6-phospho-D-glucono-1,5-lactone + NADPH + H(+) [RHEA:15841]
Step 2 of 3: 6-phosphogluconolactonase (EC 3.1.1.31). Genes: pgl (FHX64_000342, A0A7W5DNI7)
  6-phospho-D-glucono-1,5-lactone + H2O = 6-phospho-D-gluconate + H(+) [RHEA:12556]
Step 3 of 3: phosphogluconate dehydrogenase (NADP(+)-dependent, decarboxylating) (EC 1.1.1.44). Genes: FHX64_002509 (A0A7W5DSW4)
  6-phospho-D-gluconate + NADP(+) = D-ribulose 5-phosphate + CO2 + NADPH [RHEA:10116]
